D-Amino acid metabolism - Streptomyces liliifuscus
KEGG pathway slf00470
Organism: Streptomyces liliifuscus (Prokaryotes > Bacteria > Actinomycetota > Streptomyces)
Projected from a reference pathway through KEGG orthologs, so not all of it need apply to this organism.
Class: Metabolism > Metabolism of other amino acids

[Reactions]
  cis-4-Hydroxy-D-proline => 1-Pyrroline-4-hydroxy-2-carboxylate. cis-4-Hydroxy-D-proline + Acceptor <=> 1-Pyrroline-4-hydroxy-2-carboxylate + Reduced acceptor (R11428, EC 1.5.99.-). Catalysed by D-hydroxyproline dehydrogenase subunit beta: JEQ17_10500; D-hydroxyproline dehydrogenase subunit alpha: JEQ17_10490.
  1-Pyrroline-4-hydroxy-2-carboxylate => 2,5-Dioxopentanoate. 1-Pyrroline-4-hydroxy-2-carboxylate + H2O <=> 2,5-Dioxopentanoate + Ammonia (R02280, EC 3.5.4.22). Catalysed by 1-pyrroline-4-hydroxy-2-carboxylate deaminase: JEQ17_10485.
  cis-4-Hydroxy-D-proline => 1-Pyrroline-4-hydroxy-2-carboxylate. cis-4-Hydroxy-D-proline + Oxygen <=> 1-Pyrroline-4-hydroxy-2-carboxylate + Hydrogen peroxide (R04221, EC 1.4.3.3). Catalysed by D-amino-acid oxidase: JEQ17_08815.
  D-Arginine => D-Ornithine. D-Arginine + H2O <=> D-Ornithine + Urea (R02458, EC 3.5.3.10). Catalysed by guanidinobutyrase / D-arginase: speB (JEQ17_29800).
  D-Ornithine => 5-Amino-2-oxopentanoic acid. D-Ornithine + H2O + Oxygen <=> 5-Amino-2-oxopentanoic acid + Ammonia + Hydrogen peroxide (R02457, EC 1.4.3.3). Catalysed by D-amino-acid oxidase: JEQ17_08815.
  D-Arginine => 5-Guanidino-2-oxopentanoate. D-Arginine + H2O + Oxygen <=> 5-Guanidino-2-oxopentanoate + Ammonia + Hydrogen peroxide (R02923, EC 1.4.3.3). Catalysed by D-amino-acid oxidase: JEQ17_08815.
  L-Alanine <=> D-Alanine (R00401, EC 5.1.1.1). Catalysed by alanine racemase: JEQ17_28130.
  D-Alanine => D-Alanyl-D-alanine. ATP + 2 D-Alanine <=> ADP + Orthophosphate + D-Alanyl-D-alanine (R01150, EC 6.3.2.4). Catalysed by D-alanine-D-alanine ligase: JEQ17_14600.
  D-Glutamine => D-Glutamate. D-Glutamine + H2O <=> D-Glutamate + Ammonia (R01579, EC 3.5.1.2). Catalysed by glutaminase: JEQ17_43325; phosphoribosylformylglycinamidine synthase subunit PurQ / glutaminase: purQ (JEQ17_22225).
  D-Glutamate => UDP-N-acetylmuramoyl-L-alanyl-D-glutamate. ATP + UDP-N-acetylmuramoyl-L-alanine + D-Glutamate <=> ADP + Orthophosphate + UDP-N-acetylmuramoyl-L-alanyl-D-glutamate (R02783, EC 6.3.2.9). Catalysed by UDP-N-acetylmuramoylalanine--D-glutamate ligase: JEQ17_34045.
  N-Acetyl-D-glutamate <=> N-Acetyl-L-glutamate (R13097, EC 5.1.1.25). Catalysed by L-Ala-D/L-Glu epimerase / N-acetyl-D-glutamate racemase: JEQ17_05935.
  L-Glutamate <=> D-Glutamate (R00260, EC 5.1.1.3). Catalysed by glutamate racemase: JEQ17_42765.
  D-Phenylalanine => Phenylpyruvate. D-Phenylalanine + H2O + Quinone <=> Phenylpyruvate + Ammonia + Hydroquinone (R01374, EC 1.4.5.1). Catalysed by D-amino-acid dehydrogenase: JEQ17_39810.
  L-Proline <=> D-Proline (R01255, EC 5.1.1.4). Catalysed by proline racemase: JEQ17_10480.
  D-Proline => 1-Pyrroline-2-carboxylate. D-Proline + Oxygen <=> 1-Pyrroline-2-carboxylate + Hydrogen peroxide (R02894, EC 1.4.3.3). Catalysed by D-amino-acid oxidase: JEQ17_08815.
  LL-2,6-Diaminoheptanedioate <=> meso-2,6-Diaminoheptanedioate (R02735, EC 5.1.1.7). Catalysed by diaminopimelate epimerase: JEQ17_13540.
  meso-2,6-Diaminoheptanedioate => L-Lysine. meso-2,6-Diaminoheptanedioate <=> L-Lysine + CO2 (R00451, EC 4.1.1.20). Catalysed by diaminopimelate decarboxylase: JEQ17_40515, lysA (JEQ17_43400), JEQ17_44350, lysA (JEQ17_15785), JEQ17_19135.
